Organism: Ohtaekwangia koreensis. Proteins placed by automatic annotation (unreviewed entries).

Member: pyruvate, water dikinase (EC 2.7.9.2). Genes: SAMN05660236_4457 (A0A1T5M5E1)
  pyruvate + ATP + H2O = phosphoenolpyruvate + AMP + phosphate + 2 H(+) [RHEA:11364]
Member: glucose-6-phosphate isomerase (EC 5.3.1.9). Genes: pgi (SAMN05660236_2093, A0A1T5KEH5)
  alpha-D-glucose 6-phosphate = beta-D-fructose 6-phosphate [RHEA:11816]
Member: triose-phosphate isomerase (EC 5.3.1.1). Genes: tpiA (SAMN05660236_3238, A0A1T5LHD1)
  D-glyceraldehyde 3-phosphate = dihydroxyacetone phosphate [RHEA:18585]
Member: phosphoenolpyruvate carboxykinase (ATP) (EC 4.1.1.49). Genes: pckA (SAMN05660236_4266, A0A1T5M3F8)
  oxaloacetate + ATP = phosphoenolpyruvate + ADP + CO2 [RHEA:18617]

Pathway: gluconeogenesis (carbohydrate biosynthesis) in Ohtaekwangia koreensis.
